Organism: Rossellomorea marisflavi 151-25, genome GCF_009806575.1 (Bacilli); 10 of 18 orthologous groups of one pathway present.

- GlpA, Glycerol-3-phosphate dehydrogenase (COG0578; EC 1.1.5.3): D5E69_RS11570 (WP_159129684.1, 553 aa)
- GpsA, Glycerol-3-phosphate dehydrogenase (COG0240; EC 1.1.1.94): D5E69_RS13550 (WP_231579003.1, 329 aa)
- DAK1, Dihydroxyacetone kinase (COG2376; EC 2.7.1.29;EC 2.7.1.121): D5E69_RS04665 (WP_159129305.1, 584 aa)
- Idi, Isopentenyldiphosphate isomerase (COG1443; EC 5.3.3.2): D5E69_RS10870 (WP_048003922.1, 208 aa)
- IspA, Geranylgeranyl pyrophosphate synthase (COG0142; EC 2.5.1.10): D5E69_RS13505 (WP_159129779.1, 320 aa), D5E69_RS14425 (WP_231579000.1, 275 aa)
- IspD, 2-C-methyl-D-erythritol 4-phosphate cytidylyltransferase (COG1211; EC 2.7.7.60): D5E69_RS00610 (WP_048013965.1, 232 aa)
- IspE, 4-diphosphocytidyl-2-C-methyl-D-erythritol 2-phosphate synthase (COG1947; EC 2.7.1.148): D5E69_RS00310 (WP_048016357.1, 284 aa)
- IspF, 2-C-methyl-D-erythritol 2,4-cyclodiphosphate synthase (COG0245; EC 4.6.1.12): D5E69_RS00615 (WP_048007588.1, 158 aa)
- IspG, 4-hydroxy-3-methylbut-2-enyl diphosphate synthase IspG/GcpE (COG0821; EC 1.17.7.1;EC 1.17.7.3): D5E69_RS14945 (WP_142130307.1, 367 aa)
- IspH, 4-Hydroxy-3-methylbut-2-enyl diphosphate reductase IspH (COG0761; EC 1.17.7.4): D5E69_RS15000 (WP_159129875.1, 318 aa)
Not found in this genome: GldA (COG0371), PksG (COG3425), HMG1 (COG1257), ERG12 (COG1577), ERG8 (COG3890), MVD1 (COG3407), LldD (COG1304), Dxr (COG0743)

Pathway or system: Isoprenoid biosynthesis.
